MapMan bin: Secondary metabolism > betaines > glycinebetaine biosynthesis > betaine-aldehyde dehydrogenase
Species: Zea mays
Database: MapMan bin assignment (PLAZA 5.0)
Identifier: 9.3.1.2
Parent bin: Secondary metabolism > betaines > glycinebetaine biosynthesis

Genes assigned to this bin (3):
- LOC541949 (betaine aldehyde dehydrogenase)
- AMADH1A (Aminoaldehyde dehydrogenase 1a)
- LOC606443 (betaine aldehyde dehydrogenase)
